(3S)-linalool biosynthesis

Organism: Vitis vinifera
Source: GrapeCyc enzyme list, placed on PMN pathways by enzyme name (computationally predicted pathway/genome database)

Identifier: PWY-7141
Synonyms: (S)-linalool biosynthesis; S-(+)-linalool biosynthesis
Pathway class: Aroma Compound Biosynthesis; Linalool Biosynthesis
Linked pathways: prenyl diphosphate -> mevalonate pathway I
Expected taxonomic range: Eukaryota
Expected taxonomic range: Eukaryota
References: PMID 15031409, 17440821, 15668008, 21488169, 11848932, 7864636, 20675444

Summary (from the reference record of this pathway):
General Background Linalool (3,7-dimethyl-1,6-octadien-3-ol), also spelt linaloöl) is an acyclic monoterpene alcohol with a pleasant fragrance associated with a diverse array of plants [PMID 7522061]. It is found in lavender, bergamot, jasmine, basil, rosemary, sage, star-anise, cinnamon, clove, nutmeg, coriander, cardamom, ginger, black pepper and mandarin, and is one of the three terpene compounds principally responsible for Muscat aroma. Linalool is a primary compound in floral scent research. Both enantiomeric forms, (3R)-linalool and (3S)-linalool, occur in nature. Linalool is involved as an attractant in plant interactions with pollinators, herbivores and parasitoids. It has also been shown to be induced by artificial wounding and by jasmonic acid [PMID 17440821]. The de novo synthesis of linalool has been demonstrated in floral tissues [PMID 17440821], barks and roots. Junipers, dicots and monocots emit linalool along with other monoterpenoids. Even though fungi typically do not produce monoterpenes, the de novo synthesis of linalool was demonstrate in some fungi, including the wine yeast strain, Saccharomyces cerevisiae M522, in the absence of grape derived precursors [PMID 15668008]. Recently, it has been demonstrated that linalool is a potent precursor for an advanced biofuel. It can be chemically converted to 1-methyl-cyclopent-2-enol and isobutylene. Dehydration of the alcohol gives rise to methylcyclopentadiene dimers which can be converted into a high density fuel [PMID 21488169]. About this Pathway This pathway naturally occurs in the plant Clarkia breweri, which produces a variety of terpenoids, with (3S)-linalool being a predominant one. GPP synthase (GPPS) catalyzes the synthesis of the C10 monoterpene geranyl diphosphate (GPP) from the C5 compounds isopentenyl diphosphate and dimethylallyl diphosphate [PMID 11848932]. A cDNA encoding the small subunit of the enzyme was isolated from Clarkia breweri and shown to have 45% amino acid sequence identity to the Mentha x piperita GPPS small subunit (GPPS.SSU) [PMID 15031409]. When the Clarkia breweri small subunit was coexpressed with the large subunit of GPPS from Mentha x piperita, it demonstrated geranyl diphosphate synthase activity in vitro [PMID 15031409]. The gene encoding the large subunit of the enzyme has not yet been isolated from Clarkia breweri. (3S)-linalool is produced in a single step from geranylpyrophosphate (GPP) by the monomeric enzyme EC 4.2.3.25, S-linalool synthase (LIS) [PMID 7864636]. LIS activity is detected only in floral tissues of the plant. The pathway was engineered in Saccharomyces cerevisiae to promote the production of (3S)-linalool for commercial purposes. The HMG genes were mutated in Saccharomyces cerevisiae to increase flux through the mevalonate pathway, giving rise to a higher yield of the precursor geranyl diphosphate. The Clarkia breweri Lis gene was simultaneously introduced to produce (S)-linalool synthase which led to enhanced synthesis of (3S)-linalool in yeast [PMID 20675444].

Reaction steps:
1. prenyl diphosphate + 3-methylbut-3-en-1-yl diphosphate => geranyl diphosphate + diphosphate (EC 2.5.1.1; GPPSYN-RXN)
   enzyme: geranyl diphosphate synthase, encoded by Vitvi17g00003, Vitvi19g00506, Vitvi19g00729, Vitvi15g00079, Vitvi05g00289
2. geranyl diphosphate + H2O => (3S)-linalool + diphosphate (EC 4.2.3.25; 4.2.3.25-RXN)
   enzyme: (3S)-linalool synthase, encoded by Vitvi10g02129, Vitvi10g04216, Vitvi10g04217, Vitvi10g04220, Vitvi10g04223, Vitvi00g01453, Vitvi10g04224, Vitvi00g01462, Vitvi00g04233, Vitvi00g04235, Vitvi00g04236, Vitvi00g04303, Vitvi00g04304, Vitvi00g04305, Vitvi00g04708

Genes (20): Vitvi17g00003, Vitvi19g00506, Vitvi19g00729, Vitvi15g00079, Vitvi05g00289, Vitvi10g02129, Vitvi10g04216, Vitvi10g04217, Vitvi10g04220, Vitvi10g04223, Vitvi00g01453, Vitvi10g04224, Vitvi00g01462, Vitvi00g04233, Vitvi00g04235, Vitvi00g04236, Vitvi00g04303, Vitvi00g04304, Vitvi00g04305, Vitvi00g04708
